# FUT4
Organism: Homo sapiens
Evidence: text mining, prediction, high-throughput screens or automatic expansion of pathway diagrams; not curated as such by hand
Identifier: P22083
Protein name: Alpha-(1,3)-fucosyltransferase 4

Text-mined or predicted regulation:
- Transcription factors without a cited paper, each regulates transcription of FUT4: E2F4, EGR1, ESR1, ETS1, TFAP2C, VDR [PAZAR, DoRothEA confidence D]; KLF5, KMT2A, NR1H2, RARA, TCF4 [ReMap, DoRothEA confidence D]